Organism: Leptomonas pyrrhocoris. Proteins placed by automatic annotation (unreviewed entries).

Other members. Genes: ABB37_01516 (A0A0M9G8Q9)

Pathway: molybdopterin biosynthesis (cofactor biosynthesis) in Leptomonas pyrrhocoris.
